Target: Dbi
Organism: Rattus norvegicus (translated from human by orthology)
Identifier: P11030
Protein name: Acyl-CoA-binding protein

Regulation collected from pathway and interaction resources:
Phosphorylation at Thr42 by Prkcd [SIGNOR; PMID 18194441]